Transport, Inner Membrane in Thermosipho melanesiensis BI429
Subsystem of EMBL GEMs Thermosipho melanesiensis BI429, a genome-scale metabolic model of Thermosipho melanesiensis BI429. It holds 38 reactions and 13 genes.
The model file names no subsystems; reactions are grouped by the subsystem or pathway that their identifiers have in BiGG, VMH, KEGG or MetaCyc, so a group may be only a fragment of its pathway.

1. 1,2 diacylglycerol transport via flipping (periplasm to cytoplasm, n-C16:0)
   1,2-Diacyl-sn-glycerol (dihexadecanoyl, n-C16:0) [periplasm] => 1,2-Diacyl-sn-glycerol (dihexadecanoyl, n-C16:0) [cytosol]

2. 1,2 diacylglycerol transport via flipping (periplasm to cytoplasm, n-C16:1)
   1,2-Diacyl-sn-glycerol (dihexadec-9-enoyl, n-C16:1) [periplasm] => 1,2-Diacyl-sn-glycerol (dihexadec-9-enoyl, n-C16:1) [cytosol]

3. 2-Acyl-sn-glycero-3-phosphatidate (n-C16:0) transporter via facilitated diffusion (periplasm)
   2-hexadecanoyl-sn-glycerol 3-phosphate [periplasm] => 2-hexadecanoyl-sn-glycerol 3-phosphate [cytosol]

4. 2-Acyl-sn-glycero-3-phosphatidate (n-C18:1) transporter via facilitated diffusion (periplasm)
   2-octadec-11-enoyl-sn-glycerol 3-phosphate [periplasm] => 2-octadec-11-enoyl-sn-glycerol 3-phosphate [cytosol]

5. 2-Acyl-sn-glycero-3-phosphoethanolamine (n-C12:0) transporter via facilitated diffusion (periplasm)
   2-Acyl-sn-glycero-3-phosphoethanolamine (n-C12:0) [periplasm] => 2-Acyl-sn-glycero-3-phosphoethanolamine (n-C12:0) [cytosol]

6. 2-Acyl-sn-glycero-3-phosphoethanolamine (n-C14:0) transporter via facilitated diffusion (periplasm)
   2-Acyl-sn-glycero-3-phosphoethanolamine (n-C14:0) [periplasm] => 2-Acyl-sn-glycero-3-phosphoethanolamine (n-C14:0) [cytosol]

7. 2-Acyl-sn-glycero-3-phosphoethanolamine (n-C14:1) transporter via facilitated diffusion (periplasm)
   2-Acyl-sn-glycero-3-phosphoethanolamine (n-C14:1) [periplasm] => 2-Acyl-sn-glycero-3-phosphoethanolamine (n-C14:1) [cytosol]

8. 2-Acyl-sn-glycero-3-phosphoethanolamine (n-C16:0) transporter via facilitated diffusion (periplasm)
   2-Acyl-sn-glycero-3-phosphoethanolamine (n-C16:0) [periplasm] => 2-Acyl-sn-glycero-3-phosphoethanolamine (n-C16:0) [cytosol]

9. 2-Acyl-sn-glycero-3-phosphoethanolamine (n-C18:0) transporter via facilitated diffusion (periplasm)
   2-Acyl-sn-glycero-3-phosphoethanolamine (n-C18:0) [periplasm] => 2-Acyl-sn-glycero-3-phosphoethanolamine (n-C18:0) [cytosol]

10. 2-Acyl-sn-glycero-3-phosphoethanolamine (n-C18:1) transporter via facilitated diffusion (periplasm)
   2-Acyl-sn-glycero-3-phosphoethanolamine (n-C18:1) [periplasm] => 2-Acyl-sn-glycero-3-phosphoethanolamine (n-C18:1) [cytosol]

11. Adenine transport via proton symport (reversible) (periplasm)
   Adenine [periplasm] + H+ [periplasm] <=> Adenine [cytosol] + H+ [cytosol]
   Genes: WP_012056669.1

12. L-arginine transport via ABC system (periplasm), EC 3.6.3.21
   ATP [cytosol] + H2O [cytosol] + L-Arginine [periplasm] => ADP [cytosol] + L-Arginine [cytosol] + H+ [cytosol] + Phosphate [cytosol]
   Genes: WP_012056697.1 and WP_041425931.1

13. Iron (III) transport via ABC system (GTP) (periplasm)
   GTP [cytosol] + H2O [cytosol] + Fe3+ [periplasm] => Fe3+ [cytosol] + GDP [cytosol] + H+ [cytosol] + Phosphate [cytosol]
   Genes: WP_012057030.1

14. D-glucose transport via ABC system (periplasm), EC 3.6.3.17
   ATP [cytosol] + H2O [cytosol] + D-Glucose [periplasm] => ADP [cytosol] + D-Glucose [cytosol] + H+ [cytosol] + Phosphate [cytosol]
   Genes: WP_012057040.1 and WP_012057041.1 and WP_012057042.1 and WP_012057914.1

15. D-glucuronate transport via proton symport, reversible (periplasm)
   D-Glucuronate [periplasm] + H+ [periplasm] <=> D-Glucuronate [cytosol] + H+ [cytosol]

16. Glycerol transport via channel (periplasm)
   Glycerol [cytosol] <=> Glycerol [periplasm]
   Genes: none (spontaneous)

17. H2O transport via diffusion (periplasm)
   H2O [periplasm] <=> H2O [cytosol]
   Genes: none (spontaneous)

18. L-histidine transport via ABC system (periplasm), EC 3.6.3.21
   ATP [cytosol] + H2O [cytosol] + L-Histidine [periplasm] => ADP [cytosol] + H+ [cytosol] + L-Histidine [cytosol] + Phosphate [cytosol]
   Genes: WP_012056697.1 and WP_041425931.1

19. Phosphatidate transport via ABC system (n-C16:0, periplasm)
   ATP [cytosol] + H2O [cytosol] + 1,2-dihexadecanoyl-sn-glycerol 3-phosphate [cytosol] => ADP [cytosol] + H+ [cytosol] + Phosphate [cytosol] + 1,2-dihexadecanoyl-sn-glycerol 3-phosphate [periplasm]
   Genes: WP_012056371.1

20. Phosphatidate transport via ABC system (n-C16:1, periplasm)
   ATP [cytosol] + H2O [cytosol] + 1,2-dihexadec-9-enoyl-sn-glycerol 3-phosphate [cytosol] => ADP [cytosol] + H+ [cytosol] + Phosphate [cytosol] + 1,2-dihexadec-9-enoyl-sn-glycerol 3-phosphate [periplasm]
   Genes: WP_012056371.1

21. Phosphatidate transport via ABC system (n-C18:1, periplasm)
   ATP [cytosol] + H2O [cytosol] + 1,2-dioctadec-11-enoyl-sn-glycerol 3-phosphate [cytosol] => ADP [cytosol] + H+ [cytosol] + Phosphate [cytosol] + 1,2-dioctadec-11-enoyl-sn-glycerol 3-phosphate [periplasm]
   Genes: WP_012056371.1

22. Phosphatidylethanolamine transport via ABC system (n-C12:0, periplasm)
   ATP [cytosol] + H2O [cytosol] + Phosphatidylethanolamine (didodecanoyl, n-C12:0) [cytosol] => ADP [cytosol] + H+ [cytosol] + Phosphate [cytosol] + Phosphatidylethanolamine (didodecanoyl, n-C12:0) [periplasm]
   Genes: WP_012056362.1 or WP_012056371.1

23. Phosphatidylethanolamine transport via ABC system (n-C14:0, periplasm)
   ATP [cytosol] + H2O [cytosol] + Phosphatidylethanolamine (ditetradecanoyl, n-C14:0) [cytosol] => ADP [cytosol] + H+ [cytosol] + Phosphate [cytosol] + Phosphatidylethanolamine (ditetradecanoyl, n-C14:0) [periplasm]
   Genes: WP_012056371.1

24. Phosphatidylethanolamine transport via ABC system (n-C14:1, periplasm)
   ATP [cytosol] + H2O [cytosol] + Phosphatidylethanolamine (ditetradec-7-enoyl, n-C14:1) [cytosol] => ADP [cytosol] + H+ [cytosol] + Phosphate [cytosol] + Phosphatidylethanolamine (ditetradec-7-enoyl, n-C14:1) [periplasm]
   Genes: WP_012056371.1

25. Phosphatidylethanolamine transport via ABC system (n-C16:0, periplasm)
   ATP [cytosol] + H2O [cytosol] + Phosphatidylethanolamine (dihexadecanoyl, n-C16:0) [cytosol] => ADP [cytosol] + H+ [cytosol] + Phosphate [cytosol] + Phosphatidylethanolamine (dihexadecanoyl, n-C16:0) [periplasm]
   Genes: WP_012056362.1 or WP_012056371.1

26. Phosphatidylethanolamine transport via ABC system (n-C18:0, periplasm)
   ATP [cytosol] + H2O [cytosol] + Phosphatidylethanolamine (dioctadecanoyl, n-C18:0) [cytosol] => ADP [cytosol] + H+ [cytosol] + Phosphate [cytosol] + Phosphatidylethanolamine (dioctadecanoyl, n-C18:0) [periplasm]
   Genes: WP_012056362.1 or WP_012056371.1

27. Phosphatidylethanolamine transport via ABC system (n-C18:1, periplasm)
   ATP [cytosol] + H2O [cytosol] + Phosphatidylethanolamine (dioctadec-11-enoyl, n-C18:1) [cytosol] => ADP [cytosol] + H+ [cytosol] + Phosphate [cytosol] + Phosphatidylethanolamine (dioctadec-11-enoyl, n-C18:1) [periplasm]
   Genes: WP_012056362.1 or WP_012056371.1

28. Phosphatidylglycerol transport via ABC system (n-C12:0, periplasm)
   ATP [cytosol] + H2O [cytosol] + Phosphatidylglycerol (didodecanoyl, n-C12:0) [cytosol] => ADP [cytosol] + H+ [cytosol] + Phosphate [cytosol] + Phosphatidylglycerol (didodecanoyl, n-C12:0) [periplasm]
   Genes: WP_012056371.1

29. Phosphatidylglycerol transport via ABC system (n-C14:0, periplasm)
   ATP [cytosol] + H2O [cytosol] + Phosphatidylglycerol (ditetradecanoyl, n-C14:0) [cytosol] => ADP [cytosol] + H+ [cytosol] + Phosphate [cytosol] + Phosphatidylglycerol (ditetradecanoyl, n-C14:0) [periplasm]
   Genes: WP_012056371.1

30. Phosphatidylglycerol transport via ABC system (n-C16:0, periplasm)
   ATP [cytosol] + H2O [cytosol] + Phosphatidylglycerol (dihexadecanoyl, n-C16:0) [cytosol] => ADP [cytosol] + H+ [cytosol] + Phosphate [cytosol] + Phosphatidylglycerol (dihexadecanoyl, n-C16:0) [periplasm]
   Genes: WP_012056371.1

31. Phosphatidylglycerol transport via ABC system (n-C16:1, periplasm)
   ATP [cytosol] + H2O [cytosol] + Phosphatidylglycerol (dihexadec-9-enoyl, n-C16:1) [cytosol] => ADP [cytosol] + H+ [cytosol] + Phosphate [cytosol] + Phosphatidylglycerol (dihexadec-9-enoyl, n-C16:1) [periplasm]
   Genes: WP_012056371.1

32. Phosphatidylglycerol transport via ABC system (n-C18:0, periplasm)
   ATP [cytosol] + H2O [cytosol] + Phosphatidylglycerol (dioctadecanoyl, n-C18:0) [cytosol] => ADP [cytosol] + H+ [cytosol] + Phosphate [cytosol] + Phosphatidylglycerol (dioctadecanoyl, n-C18:0) [periplasm]
   Genes: WP_012056371.1

33. Phosphatidylglycerophosphate transport via ABC system (n-C16:0, periplasm)
   ATP [cytosol] + H2O [cytosol] + Phosphatidylglycerophosphate (dihexadecanoyl, n-C16:0) [cytosol] => ADP [cytosol] + H+ [cytosol] + Phosphate [cytosol] + Phosphatidylglycerophosphate (dihexadecanoyl, n-C16:0) [periplasm]
   Genes: WP_012056362.1 or WP_012056371.1

34. Inorganic diphosphatase (one proton translocation) (periplasm), EC 3.6.1.1
   H2O [cytosol] + Diphosphate [cytosol] => 2 Phosphate [cytosol] + H+ [periplasm]
   Genes: WP_012058093.1

35. D-arabinose transport via ABC system (periplasm)
   ATP [cytosol] + H2O [cytosol] + D Arabinose [periplasm] => ADP [cytosol] + H+ [cytosol] + Phosphate [cytosol] + D Arabinose [cytosol]

36. D-arabinose transport via proton antiport (periplasm)
   H+ [periplasm] + D Arabinose [cytosol] => H+ [cytosol] + D Arabinose [periplasm]
   Genes: WP_012056987.1

37. Glutathione export via ABC system (cytoplasm to periplasm)
   ATP [cytosol] + Reduced glutathione [cytosol] + H2O [cytosol] => ADP [cytosol] + H+ [cytosol] + Phosphate [cytosol] + Reduced glutathione [periplasm]
   Genes: WP_012057588.1

38. Reduced glutathione via ABC system (periplasm)
   ATP [cytosol] + H2O [cytosol] + Reduced glutathione [periplasm] => ADP [cytosol] + Reduced glutathione [cytosol] + H+ [cytosol] + Phosphate [cytosol]